Organism: Durio zibethinus
Source: MapMan bin assignment (PLAZA 5.0)

Genes assigned to this bin (3):
- Duzib150G0097
- Duzib235G0559
- Duzib168G1931

MapMan bin: Protein modification > phosphorylation > TKL protein kinase superfamily > MLK protein kinase families > protein kinase (MLK-II)
Identifier: 18.4.1.31.2
Parent bin: Protein modification > phosphorylation > TKL protein kinase superfamily > MLK protein kinase families
